Organism: Halolactibacillus alkaliphilus. Proteins placed by automatic annotation (unreviewed entries).

Sub-pathway: L-tryptophan from chorismate
Step 1 of 5: anthranilate synthase (EC 4.1.3.27). Genes: trpE (HAL01_20250, A0A511X3P3)
  chorismate + L-glutamine = anthranilate + pyruvate + L-glutamate + H(+) [RHEA:21732]
Step 2 of 5: anthranilate phosphoribosyltransferase (EC 2.4.2.18). Genes: trpD (HAL01_20270, A0A511X3Q0)
  N-(5-phospho-beta-D-ribosyl)anthranilate + diphosphate = 5-phospho-alpha-D-ribose 1-diphosphate + anthranilate [RHEA:11768]
Step 3 of 5: phosphoribosylanthranilate isomerase (EC 5.3.1.24). Genes: trpF (HAL01_20290, A0A511X3S8)
  N-(5-phospho-beta-D-ribosyl)anthranilate = 1-(2-carboxyphenylamino)-1-deoxy-D-ribulose 5-phosphate [RHEA:21540]
Step 4 of 5: indole-3-glycerol-phosphate synthase (EC 4.1.1.48). Genes: trpC (HAL01_20280, A0A511X3P4)
  1-(2-carboxyphenylamino)-1-deoxy-D-ribulose 5-phosphate + H(+) = (1S,2R)-1-C-(indol-3-yl)glycerol 3-phosphate + CO2 + H2O [RHEA:23476]
Step 5 of 5: tryptophan synthase (EC 4.2.1.20). Genes: trpB (HAL01_20300, A0A511X3P2), trpA (HAL01_20310, A0A511X3Q8)
  (1S,2R)-1-C-(indol-3-yl)glycerol 3-phosphate + L-serine = D-glyceraldehyde 3-phosphate + L-tryptophan + H2O [RHEA:10532]

Pathway: L-tryptophan biosynthesis (amino-acid biosynthesis) in Halolactibacillus alkaliphilus.
